Regulon: Kalax.0019s0056 targets (part 4 of 4)
Species: Kalanchoe marnieriana
Database: PlantRegMap
Method: promoter scan with the factor's binding motif, no further support

Genes with the motif in their promoter, continued:
Kalax.0572s0010, Kalax.0572s0014, Kalax.0572s0019, Kalax.0572s0021, Kalax.0572s0023, Kalax.0572s0024, Kalax.0573s0001, Kalax.0573s0010, Kalax.0573s0012, Kalax.0573s0015, Kalax.0573s0017, Kalax.0573s0019, Kalax.0573s0023, Kalax.0573s0024, Kalax.0573s0025, Kalax.0574s0004, Kalax.0574s0008, Kalax.0574s0011, Kalax.0574s0030, Kalax.0575s0004, Kalax.0575s0015, Kalax.0575s0020, Kalax.0575s0023, Kalax.0575s0024, Kalax.0576s0003,
Kalax.0576s0014, Kalax.0576s0015, Kalax.0577s0010, Kalax.0577s0011, Kalax.0577s0015, Kalax.0577s0020, Kalax.0577s0023, Kalax.0578s0010, Kalax.0578s0011, Kalax.0578s0015, Kalax.0578s0018, Kalax.0579s0018, Kalax.0579s0019, Kalax.0579s0024, Kalax.0579s0025, Kalax.0579s0026, Kalax.0580s0006, Kalax.0580s0009, Kalax.0580s0011, Kalax.0580s0017, Kalax.0580s0018, Kalax.0580s0024, Kalax.0581s0003, Kalax.0581s0005, Kalax.0581s0016,
Kalax.0581s0021, Kalax.0582s0001, Kalax.0582s0004, Kalax.0582s0005, Kalax.0582s0023, Kalax.0583s0012, Kalax.0584s0007, Kalax.0584s0010, Kalax.0584s0011, Kalax.0585s0008, Kalax.0585s0013, Kalax.0585s0017, Kalax.0585s0019, Kalax.0586s0002, Kalax.0586s0022, Kalax.0586s0027, Kalax.0587s0005, Kalax.0588s0013, Kalax.0588s0017, Kalax.0588s0019, Kalax.0588s0026, Kalax.0589s0001, Kalax.0589s0007, Kalax.0590s0005, Kalax.0590s0011,
Kalax.0591s0004, Kalax.0591s0006, Kalax.0591s0013, Kalax.0591s0020, Kalax.0591s0022, Kalax.0591s0026, Kalax.0592s0003, Kalax.0592s0005, Kalax.0592s0006, Kalax.0592s0020, Kalax.0592s0021, Kalax.0593s0012, Kalax.0594s0002, Kalax.0594s0017, Kalax.0594s0019, Kalax.0595s0003, Kalax.0595s0012, Kalax.0596s0004, Kalax.0596s0005, Kalax.0596s0012, Kalax.0596s0013, Kalax.0596s0014, Kalax.0596s0015, Kalax.0596s0029, Kalax.0596s0031,
Kalax.0596s0033, Kalax.0596s0036, Kalax.0597s0004, Kalax.0597s0014, Kalax.0598s0008, Kalax.0598s0009, Kalax.0598s0011, Kalax.0598s0014, Kalax.0598s0018, Kalax.0598s0019, Kalax.0600s0011, Kalax.0600s0013, Kalax.0601s0010, Kalax.0601s0014, Kalax.0601s0016, Kalax.0601s0019, Kalax.0601s0021, Kalax.0601s0026, Kalax.0602s0004, Kalax.0602s0019, Kalax.0602s0022, Kalax.0602s0023, Kalax.0603s0002, Kalax.0603s0004, Kalax.0603s0005,
Kalax.0603s0015, Kalax.0603s0019, Kalax.0603s0021, Kalax.0603s0028, Kalax.0604s0008, Kalax.0605s0009, Kalax.0605s0011, Kalax.0605s0012, Kalax.0605s0015, Kalax.0606s0007, Kalax.0606s0011, Kalax.0607s0003, Kalax.0607s0005, Kalax.0607s0015, Kalax.0608s0004, Kalax.0608s0013, Kalax.0608s0020, Kalax.0608s0026, Kalax.0608s0029, Kalax.0608s0031, Kalax.0608s0033, Kalax.0608s0037, Kalax.0609s0007, Kalax.0609s0008, Kalax.0610s0008,
Kalax.0610s0016, Kalax.0610s0022, Kalax.0610s0023, Kalax.0611s0013, Kalax.0613s0002, Kalax.0614s0007, Kalax.0614s0008, Kalax.0614s0009, Kalax.0614s0018, Kalax.0614s0019, Kalax.0614s0024, Kalax.0614s0025, Kalax.0614s0026, Kalax.0614s0028, Kalax.0614s0031, Kalax.0616s0006, Kalax.0616s0024, Kalax.0617s0005, Kalax.0617s0008, Kalax.0617s0019, Kalax.0618s0003, Kalax.0618s0009, Kalax.0618s0010, Kalax.0618s0011, Kalax.0618s0012,
Kalax.0618s0018, Kalax.0618s0019, Kalax.0619s0013, Kalax.0621s0031, Kalax.0622s0010, Kalax.0622s0011, Kalax.0622s0012, Kalax.0622s0014, Kalax.0622s0028, Kalax.0623s0009, Kalax.0623s0014, Kalax.0623s0021, Kalax.0625s0003, Kalax.0628s0002, Kalax.0628s0018, Kalax.0629s0012, Kalax.0630s0003, Kalax.0631s0006, Kalax.0631s0008, Kalax.0631s0015, Kalax.0631s0023, Kalax.0632s0002, Kalax.0632s0005, Kalax.0632s0013, Kalax.0632s0014,
Kalax.0632s0022, Kalax.0632s0024, Kalax.0634s0002, Kalax.0634s0006, Kalax.0634s0009, Kalax.0634s0010, Kalax.0634s0018, Kalax.0634s0019, Kalax.0635s0014, Kalax.0635s0016, Kalax.0635s0023, Kalax.0636s0009, Kalax.0636s0012, Kalax.0636s0018, Kalax.0636s0020, Kalax.0637s0007, Kalax.0638s0006, Kalax.0638s0008, Kalax.0638s0012, Kalax.0638s0018, Kalax.0640s0002, Kalax.0640s0005, Kalax.0640s0020, Kalax.0641s0004, Kalax.0641s0008,
Kalax.0642s0002, Kalax.0642s0010, Kalax.0643s0006, Kalax.0643s0025, Kalax.0643s0026, Kalax.0643s0027, Kalax.0643s0033, Kalax.0644s0007, Kalax.0644s0010, Kalax.0644s0017, Kalax.0644s0018, Kalax.0645s0013, Kalax.0645s0015, Kalax.0645s0016, Kalax.0646s0003, Kalax.0646s0015, Kalax.0646s0016, Kalax.0646s0019, Kalax.0646s0026, Kalax.0646s0029, Kalax.0647s0006, Kalax.0647s0014, Kalax.0648s0006, Kalax.0649s0009, Kalax.0649s0013,
Kalax.0650s0002, Kalax.0651s0002, Kalax.0651s0012, Kalax.0652s0003, Kalax.0653s0010, Kalax.0653s0012, Kalax.0653s0013, Kalax.0653s0014, Kalax.0653s0020, Kalax.0653s0027, Kalax.0653s0028, Kalax.0654s0006, Kalax.0654s0027, Kalax.0655s0005, Kalax.0655s0018, Kalax.0655s0021, Kalax.0657s0001, Kalax.0657s0005, Kalax.0657s0007, Kalax.0657s0010, Kalax.0658s0007, Kalax.0658s0027, Kalax.0659s0010, Kalax.0659s0013, Kalax.0659s0014,
Kalax.0660s0015, Kalax.0660s0016, Kalax.0660s0018, Kalax.0660s0020, Kalax.0660s0021, Kalax.0660s0022, Kalax.0660s0028, Kalax.0660s0031, Kalax.0661s0008, Kalax.0661s0010, Kalax.0661s0012, Kalax.0661s0015, Kalax.0661s0017, Kalax.0661s0020, Kalax.0661s0027, Kalax.0662s0007, Kalax.0664s0008, Kalax.0665s0006, Kalax.0665s0008, Kalax.0666s0003, Kalax.0666s0004, Kalax.0666s0010, Kalax.0666s0012, Kalax.0667s0005, Kalax.0667s0018,
Kalax.0667s0023, Kalax.0667s0024, Kalax.0667s0025, Kalax.0668s0008, Kalax.0668s0009, Kalax.0668s0013, Kalax.0669s0006, Kalax.0669s0007, Kalax.0669s0013, Kalax.0669s0016, Kalax.0669s0026, Kalax.0670s0006, Kalax.0670s0018, Kalax.0670s0019, Kalax.0670s0020, Kalax.0670s0025, Kalax.0670s0028, Kalax.0670s0029, Kalax.0672s0005, Kalax.0672s0017, Kalax.0672s0020, Kalax.0672s0023, Kalax.0673s0006, Kalax.0674s0027, Kalax.0675s0001,
Kalax.0675s0003, Kalax.0675s0004, Kalax.0677s0001, Kalax.0677s0003, Kalax.0677s0007, Kalax.0677s0012, Kalax.0677s0015, Kalax.0677s0018, Kalax.0677s0020, Kalax.0677s0021, Kalax.0677s0022, Kalax.0678s0003, Kalax.0678s0009, Kalax.0678s0010, Kalax.0678s0013, Kalax.0679s0017, Kalax.0680s0002, Kalax.0680s0004, Kalax.0680s0012, Kalax.0680s0016, Kalax.0681s0016, Kalax.0682s0002, Kalax.0682s0003, Kalax.0682s0010, Kalax.0682s0015,
Kalax.0682s0016, Kalax.0683s0006, Kalax.0683s0017, Kalax.0684s0003, Kalax.0684s0005, Kalax.0685s0011, Kalax.0685s0019, Kalax.0686s0007, Kalax.0687s0002, Kalax.0687s0007, Kalax.0687s0013, Kalax.0687s0014, Kalax.0688s0007, Kalax.0688s0015, Kalax.0688s0016, Kalax.0689s0003, Kalax.0690s0001, Kalax.0690s0012, Kalax.0690s0014, Kalax.0691s0002, Kalax.0693s0002, Kalax.0693s0005, Kalax.0693s0006, Kalax.0693s0012, Kalax.0693s0013,
Kalax.0695s0002, Kalax.0695s0003, Kalax.0695s0005, Kalax.0698s0010, Kalax.0698s0017, Kalax.0699s0006, Kalax.0699s0010, Kalax.0700s0003, Kalax.0700s0005, Kalax.0700s0006, Kalax.0701s0008, Kalax.0701s0011, Kalax.0701s0012, Kalax.0701s0013, Kalax.0702s0009, Kalax.0702s0017, Kalax.0703s0008, Kalax.0703s0009, Kalax.0703s0014, Kalax.0703s0016, Kalax.0703s0017, Kalax.0704s0004, Kalax.0704s0005, Kalax.0704s0011, Kalax.0704s0015,
Kalax.0704s0017, Kalax.0704s0019, Kalax.0704s0020, Kalax.0704s0026, Kalax.0705s0006, Kalax.0706s0008, Kalax.0706s0011, Kalax.0706s0020, Kalax.0707s0003, Kalax.0707s0009, Kalax.0707s0012, Kalax.0708s0002, Kalax.0708s0004, Kalax.0708s0009, Kalax.0708s0014, Kalax.0708s0017, Kalax.0708s0018, Kalax.0709s0007, Kalax.0710s0003, Kalax.0710s0006, Kalax.0710s0007, Kalax.0710s0008, Kalax.0710s0017, Kalax.0710s0018, Kalax.0710s0022,
Kalax.0710s0025, Kalax.0710s0026, Kalax.0711s0003, Kalax.0711s0022, Kalax.0712s0004, Kalax.0712s0014, Kalax.0713s0002, Kalax.0713s0011, Kalax.0713s0012, Kalax.0714s0001, Kalax.0714s0004, Kalax.0714s0006, Kalax.0716s0005, Kalax.0717s0011, Kalax.0718s0007, Kalax.0718s0008, Kalax.0719s0004, Kalax.0719s0014, Kalax.0720s0002, Kalax.0720s0005, Kalax.0720s0007, Kalax.0720s0012, Kalax.0720s0020, Kalax.0720s0022, Kalax.0721s0012,
Kalax.0721s0014, Kalax.0722s0004, Kalax.0722s0024, Kalax.0722s0027, Kalax.0723s0002, Kalax.0723s0008, Kalax.0724s0015, Kalax.0725s0006, Kalax.0725s0008, Kalax.0725s0009, Kalax.0726s0021, Kalax.0726s0023, Kalax.0726s0025, Kalax.0726s0026, Kalax.0728s0005, Kalax.0729s0008, Kalax.0729s0016, Kalax.0729s0020, Kalax.0731s0006, Kalax.0731s0018, Kalax.0731s0019, Kalax.0732s0005, Kalax.0732s0013, Kalax.0733s0011, Kalax.0733s0014,
Kalax.0733s0017, Kalax.0733s0019, Kalax.0733s0020, Kalax.0734s0006, Kalax.0735s0004, Kalax.0735s0007, Kalax.0735s0009, Kalax.0738s0006, Kalax.0738s0016, Kalax.0739s0003, Kalax.0739s0004, Kalax.0739s0010, Kalax.0739s0011, Kalax.0739s0013, Kalax.0739s0018, Kalax.0740s0010, Kalax.0740s0014, Kalax.0741s0004, Kalax.0741s0012, Kalax.0741s0014, Kalax.0741s0021, Kalax.0742s0004, Kalax.0742s0010, Kalax.0742s0011, Kalax.0743s0006,
Kalax.0745s0001, Kalax.0745s0002, Kalax.0745s0017, Kalax.0746s0017, Kalax.0747s0014, Kalax.0747s0026, Kalax.0748s0012, Kalax.0750s0006, Kalax.0750s0007, Kalax.0750s0016, Kalax.0751s0004, Kalax.0751s0017, Kalax.0752s0004, Kalax.0752s0021, Kalax.0752s0022, Kalax.0752s0024, Kalax.0752s0030, Kalax.0753s0003, Kalax.0753s0007, Kalax.0753s0014, Kalax.0754s0004, Kalax.0754s0007, Kalax.0754s0014, Kalax.0755s0006, Kalax.0755s0010,
Kalax.0755s0013, Kalax.0755s0014, Kalax.0756s0004, Kalax.0756s0008, Kalax.0756s0009, Kalax.0756s0012, Kalax.0757s0003, Kalax.0757s0008, Kalax.0757s0010, Kalax.0757s0013, Kalax.0757s0014, Kalax.0758s0002, Kalax.0758s0003, Kalax.0758s0004, Kalax.0758s0007, Kalax.0758s0013, Kalax.0758s0014, Kalax.0760s0008, Kalax.0760s0009, Kalax.0760s0010, Kalax.0760s0011, Kalax.0760s0013, Kalax.0760s0014, Kalax.0760s0020, Kalax.0761s0002,
Kalax.0761s0003, Kalax.0761s0009, Kalax.0762s0002, Kalax.0764s0002, Kalax.0764s0012, Kalax.0765s0008, Kalax.0765s0010, Kalax.0765s0016, Kalax.0766s0008, Kalax.0767s0006, Kalax.0767s0012, Kalax.0767s0016, Kalax.0767s0022, Kalax.0768s0004, Kalax.0768s0009, Kalax.0768s0010, Kalax.0769s0004, Kalax.0769s0007, Kalax.0770s0004, Kalax.0771s0002, Kalax.0771s0020, Kalax.0772s0003, Kalax.0772s0011, Kalax.0773s0014, Kalax.0773s0015,
Kalax.0773s0018, Kalax.0773s0024, Kalax.0773s0032, Kalax.0775s0015, Kalax.0775s0016, Kalax.0776s0009, Kalax.0776s0015, Kalax.0776s0021, Kalax.0777s0005, Kalax.0778s0004, Kalax.0778s0010, Kalax.0778s0012, Kalax.0779s0008, Kalax.0779s0014, Kalax.0780s0005, Kalax.0780s0007, Kalax.0781s0003, Kalax.0781s0006, Kalax.0782s0001, Kalax.0782s0002, Kalax.0782s0003, Kalax.0782s0009, Kalax.0782s0010, Kalax.0782s0016, Kalax.0782s0018,
Kalax.0782s0023, Kalax.0785s0007, Kalax.0785s0011, Kalax.0785s0023, Kalax.0785s0025, Kalax.0785s0030, Kalax.0785s0031, Kalax.0786s0011, Kalax.0786s0012, Kalax.0787s0007, Kalax.0787s0011, Kalax.0787s0012, Kalax.0788s0001, Kalax.0788s0003, Kalax.0788s0015, Kalax.0790s0003, Kalax.0790s0014, Kalax.0791s0002, Kalax.0792s0002, Kalax.0792s0004, Kalax.0792s0005, Kalax.0792s0008, Kalax.0792s0009, Kalax.0793s0002, Kalax.0793s0027,
Kalax.0794s0009, Kalax.0794s0013, Kalax.0795s0006, Kalax.0795s0007, Kalax.0796s0004, Kalax.0796s0009, Kalax.0796s0010, Kalax.0796s0012, Kalax.0797s0013, Kalax.0798s0013, Kalax.0799s0002, Kalax.0799s0005, Kalax.0799s0006, Kalax.0800s0003, Kalax.0800s0010, Kalax.0801s0007, Kalax.0801s0008, Kalax.0801s0014, Kalax.0802s0011, Kalax.0803s0003, Kalax.0803s0014, Kalax.0803s0026, Kalax.0804s0003, Kalax.0804s0012, Kalax.0805s0010,
Kalax.0805s0020, Kalax.0806s0003, Kalax.0807s0004, Kalax.0807s0006, Kalax.0808s0007, Kalax.0809s0004, Kalax.0809s0008, Kalax.0810s0008, Kalax.0810s0019, Kalax.0810s0020, Kalax.0810s0026, Kalax.0811s0008, Kalax.0811s0009, Kalax.0811s0017, Kalax.0812s0005, Kalax.0812s0009, Kalax.0812s0014, Kalax.0813s0009, Kalax.0814s0009, Kalax.0815s0009, Kalax.0816s0003, Kalax.0816s0018, Kalax.0817s0005, Kalax.0817s0010, Kalax.0817s0014,
Kalax.0818s0012, Kalax.0818s0015, Kalax.0820s0010, Kalax.0821s0002, Kalax.0821s0013, Kalax.0821s0019, Kalax.0821s0021, Kalax.0821s0022, Kalax.0822s0003, Kalax.0822s0004, Kalax.0822s0007, Kalax.0822s0009, Kalax.0822s0010, Kalax.0822s0012, Kalax.0822s0014, Kalax.0822s0015, Kalax.0824s0003, Kalax.0824s0008, Kalax.0825s0003, Kalax.0825s0007, Kalax.0826s0007, Kalax.0826s0010, Kalax.0827s0010, Kalax.0827s0011, Kalax.0828s0004,
Kalax.0828s0010, Kalax.0828s0022, Kalax.0829s0005, Kalax.0829s0006, Kalax.0830s0002, Kalax.0830s0004, Kalax.0830s0007, Kalax.0831s0004, Kalax.0831s0009, Kalax.0831s0014, Kalax.0831s0017, Kalax.0833s0006, Kalax.0833s0007, Kalax.0833s0009, Kalax.0833s0011, Kalax.0833s0013, Kalax.0833s0014, Kalax.0833s0016, Kalax.0833s0017, Kalax.0833s0020, Kalax.0833s0021, Kalax.0835s0004, Kalax.0835s0009, Kalax.0835s0023, Kalax.0836s0002,
Kalax.0836s0013, Kalax.0836s0016, Kalax.0836s0017, Kalax.0836s0018, Kalax.0836s0019, Kalax.0838s0003, Kalax.0839s0009, Kalax.0841s0009, Kalax.0842s0001, Kalax.0842s0002, Kalax.0842s0009, Kalax.0842s0012, Kalax.0843s0001, Kalax.0843s0007, Kalax.0843s0009, Kalax.0843s0011, Kalax.0843s0013, Kalax.0844s0017, Kalax.0845s0005, Kalax.0845s0006, Kalax.0845s0011, Kalax.0845s0013, Kalax.0846s0002, Kalax.0846s0008, Kalax.0846s0012,
Kalax.0846s0013, Kalax.0847s0002, Kalax.0847s0003, Kalax.0847s0005, Kalax.0847s0019, Kalax.0847s0021, Kalax.0847s0023, Kalax.0848s0005, Kalax.0849s0007, Kalax.0850s0001, Kalax.0851s0002, Kalax.0851s0004, Kalax.0851s0014, Kalax.0852s0010, Kalax.0852s0011, Kalax.0852s0012, Kalax.0854s0004, Kalax.0854s0013, Kalax.0855s0001, Kalax.0855s0007, Kalax.0855s0008, Kalax.0856s0003, Kalax.0856s0014, Kalax.0856s0016, Kalax.0857s0002,
Kalax.0857s0007, Kalax.0857s0008, Kalax.0857s0016, Kalax.0858s0001, Kalax.0858s0002, Kalax.0858s0004, Kalax.0858s0005, Kalax.0858s0007, Kalax.0858s0008, Kalax.0858s0016, Kalax.0859s0004, Kalax.0859s0005, Kalax.0860s0004, Kalax.0860s0013, Kalax.0860s0014, Kalax.0861s0002, Kalax.0861s0003, Kalax.0861s0005, Kalax.0861s0016, Kalax.0862s0002, Kalax.0862s0009, Kalax.0862s0010, Kalax.0862s0020, Kalax.0863s0002, Kalax.0863s0005,
Kalax.0863s0012, Kalax.0865s0002, Kalax.0865s0003, Kalax.0865s0016, Kalax.0865s0020, Kalax.0866s0002, Kalax.0868s0006, Kalax.0868s0024, Kalax.0869s0001, Kalax.0869s0004, Kalax.0869s0015, Kalax.0870s0001, Kalax.0870s0006, Kalax.0870s0013, Kalax.0870s0017, Kalax.0870s0018, Kalax.0871s0004, Kalax.0872s0004, Kalax.0872s0016, Kalax.0873s0019, Kalax.0873s0023, Kalax.0873s0024, Kalax.0874s0006, Kalax.0874s0009, Kalax.0874s0010,
Kalax.0874s0012, Kalax.0874s0014, Kalax.0875s0001, Kalax.0875s0008, Kalax.0875s0010, Kalax.0875s0012, Kalax.0875s0016, Kalax.0875s0017, Kalax.0877s0002, Kalax.0877s0008, Kalax.0878s0003, Kalax.0878s0011, Kalax.0879s0011, Kalax.0880s0009, Kalax.0880s0011, Kalax.0881s0007, Kalax.0881s0013, Kalax.0882s0004, Kalax.0883s0003, Kalax.0883s0005, Kalax.0884s0002, Kalax.0884s0018, Kalax.0886s0008, Kalax.0887s0002, Kalax.0887s0003,
Kalax.0887s0006, Kalax.0888s0006, Kalax.0889s0006, Kalax.0889s0015, Kalax.0890s0003, Kalax.0891s0009, Kalax.0892s0007, Kalax.0892s0013, Kalax.0892s0015, Kalax.0893s0003, Kalax.0893s0004, Kalax.0893s0013, Kalax.0894s0005, Kalax.0895s0003, Kalax.0896s0006, Kalax.0896s0012, Kalax.0898s0010, Kalax.0898s0012, Kalax.0899s0003, Kalax.0899s0014, Kalax.0899s0015, Kalax.0900s0001, Kalax.0900s0002, Kalax.0901s0002, Kalax.0901s0005,
Kalax.0901s0007, Kalax.0901s0008, Kalax.0902s0010, Kalax.0903s0004, Kalax.0903s0012, Kalax.0903s0013, Kalax.0904s0001, Kalax.0904s0007, Kalax.0904s0010, Kalax.0904s0015, Kalax.0904s0018, Kalax.0905s0002, Kalax.0905s0003, Kalax.0905s0007, Kalax.0905s0010, Kalax.0905s0017, Kalax.0905s0018, Kalax.0905s0023, Kalax.0907s0002, Kalax.0907s0013, Kalax.0908s0001, Kalax.0908s0003, Kalax.0909s0001, Kalax.0909s0003, Kalax.0909s0005,
Kalax.0910s0007, Kalax.0911s0001, Kalax.0911s0003, Kalax.0911s0018, Kalax.0912s0003, Kalax.0912s0007, Kalax.0913s0005, Kalax.0913s0009, Kalax.0914s0006, Kalax.0916s0012, Kalax.0918s0002, Kalax.0918s0008, Kalax.0922s0003, Kalax.0925s0008, Kalax.0925s0009, Kalax.0926s0004, Kalax.0928s0003, Kalax.0928s0008, Kalax.0928s0011, Kalax.0928s0020, Kalax.0929s0005, Kalax.0930s0006, Kalax.0930s0007, Kalax.0930s0010, Kalax.0930s0011,
Kalax.0931s0002, Kalax.0931s0005, Kalax.0931s0015, Kalax.0932s0003, Kalax.0933s0007, Kalax.0938s0012, Kalax.0940s0007, Kalax.0940s0010, Kalax.0941s0004, Kalax.0943s0003, Kalax.0943s0008, Kalax.0943s0009, Kalax.0943s0012, Kalax.0943s0013, Kalax.0944s0008, Kalax.0945s0010, Kalax.0945s0014, Kalax.0946s0012, Kalax.0946s0014, Kalax.0947s0005, Kalax.0947s0009, Kalax.0947s0012, Kalax.0947s0018, Kalax.0948s0007, Kalax.0949s0010,
Kalax.0949s0011, Kalax.0949s0012, Kalax.0950s0008, Kalax.0951s0002, Kalax.0951s0006, Kalax.0952s0001, Kalax.0952s0002, Kalax.0952s0004, Kalax.0952s0009, Kalax.0953s0001, Kalax.0953s0003, Kalax.0953s0011, Kalax.0954s0004, Kalax.0955s0003, Kalax.0956s0001, Kalax.0956s0003, Kalax.0956s0005, Kalax.0957s0012, Kalax.0958s0003, Kalax.0958s0004, Kalax.0958s0005, Kalax.0959s0002, Kalax.0959s0007, Kalax.0959s0008, Kalax.0960s0007,
Kalax.0962s0003, Kalax.0962s0004, Kalax.0962s0009, Kalax.0962s0013, Kalax.0963s0002, Kalax.0964s0002, Kalax.0964s0003, Kalax.0964s0004, Kalax.0964s0006, Kalax.0964s0008, Kalax.0964s0014, Kalax.0965s0001, Kalax.0965s0008, Kalax.0966s0003, Kalax.0968s0005, Kalax.0968s0007, Kalax.0969s0001, Kalax.0971s0002, Kalax.0971s0003, Kalax.0973s0005, Kalax.0973s0006, Kalax.0973s0007, Kalax.0973s0010, Kalax.0973s0011, Kalax.0974s0004,
Kalax.0975s0008, Kalax.0977s0011, Kalax.0979s0009, Kalax.0979s0010, Kalax.0981s0006, Kalax.0981s0007, Kalax.0982s0002, Kalax.0982s0005, Kalax.0982s0006, Kalax.0982s0008, Kalax.0983s0004, Kalax.0983s0005, Kalax.0983s0008, Kalax.0983s0011, Kalax.0984s0002, Kalax.0984s0006, Kalax.0986s0004, Kalax.0986s0008, Kalax.0987s0002, Kalax.0988s0001, Kalax.0989s0004, Kalax.0989s0008, Kalax.0989s0011, Kalax.0989s0017, Kalax.0990s0006,
Kalax.0991s0006, Kalax.0993s0001, Kalax.0993s0010, Kalax.0994s0001, Kalax.0994s0012, Kalax.0995s0010, Kalax.0996s0005, Kalax.0996s0007, Kalax.0997s0007, Kalax.0997s0009, Kalax.0998s0008, Kalax.0999s0003, Kalax.0999s0004, Kalax.0999s0005, Kalax.0999s0006, Kalax.1001s0008, Kalax.1001s0014, Kalax.1001s0015, Kalax.1002s0004, Kalax.1002s0007, Kalax.1002s0008, Kalax.1003s0002, Kalax.1005s0001, Kalax.1005s0003, Kalax.1005s0009,
Kalax.1005s0010, Kalax.1006s0004, Kalax.1006s0006, Kalax.1006s0007, Kalax.1006s0010, Kalax.1006s0012, Kalax.1007s0001, Kalax.1008s0013, Kalax.1011s0009, Kalax.1012s0005, Kalax.1014s0009, Kalax.1015s0002, Kalax.1015s0004, Kalax.1015s0007, Kalax.1016s0003, Kalax.1017s0013, Kalax.1020s0002, Kalax.1020s0005, Kalax.1021s0002, Kalax.1021s0009, Kalax.1021s0010, Kalax.1022s0005, Kalax.1023s0005, Kalax.1023s0009, Kalax.1025s0009,
Kalax.1026s0002, Kalax.1026s0004, Kalax.1026s0007, Kalax.1026s0011, Kalax.1028s0004, Kalax.1029s0004, Kalax.1030s0015, Kalax.1031s0001, Kalax.1031s0007, Kalax.1031s0017, Kalax.1031s0018, Kalax.1032s0004, Kalax.1033s0003, Kalax.1034s0008, Kalax.1035s0006, Kalax.1037s0001, Kalax.1039s0003, Kalax.1040s0002, Kalax.1040s0009, Kalax.1041s0006, Kalax.1041s0010, Kalax.1041s0012, Kalax.1041s0014, Kalax.1041s0015, Kalax.1042s0006,
Kalax.1042s0007, Kalax.1042s0009, Kalax.1043s0001, Kalax.1043s0007, Kalax.1043s0011, Kalax.1043s0012, Kalax.1043s0014, Kalax.1043s0016, Kalax.1044s0001, Kalax.1045s0007, Kalax.1046s0002, Kalax.1046s0005, Kalax.1046s0014, Kalax.1047s0003, Kalax.1047s0011, Kalax.1048s0009, Kalax.1049s0005, Kalax.1051s0010, Kalax.1052s0003, Kalax.1052s0006, Kalax.1052s0010, Kalax.1053s0005, Kalax.1054s0001, Kalax.1054s0007, Kalax.1055s0008,
Kalax.1057s0003, Kalax.1059s0002, Kalax.1059s0007, Kalax.1060s0002, Kalax.1060s0006, Kalax.1061s0002, Kalax.1061s0003, Kalax.1064s0005, Kalax.1064s0008, Kalax.1065s0005, Kalax.1065s0007, Kalax.1066s0001, Kalax.1066s0007, Kalax.1068s0008, Kalax.1072s0001, Kalax.1072s0006, Kalax.1073s0007, Kalax.1073s0008, Kalax.1074s0001, Kalax.1074s0004, Kalax.1074s0006, Kalax.1074s0010, Kalax.1074s0013, Kalax.1075s0009, Kalax.1076s0001,
Kalax.1078s0007, Kalax.1078s0008, Kalax.1079s0005, Kalax.1080s0003, Kalax.1080s0004, Kalax.1080s0011, Kalax.1080s0013, Kalax.1080s0014, Kalax.1081s0002, Kalax.1081s0005, Kalax.1081s0006, Kalax.1081s0008, Kalax.1081s0017, Kalax.1083s0001, Kalax.1083s0003, Kalax.1083s0004, Kalax.1083s0009, Kalax.1083s0010, Kalax.1084s0007, Kalax.1087s0002, Kalax.1087s0003, Kalax.1087s0007, Kalax.1088s0002, Kalax.1089s0005, Kalax.1090s0002,
Kalax.1090s0003, Kalax.1091s0001, Kalax.1091s0010, Kalax.1092s0005, Kalax.1092s0006, Kalax.1092s0013, Kalax.1093s0003, Kalax.1093s0004, Kalax.1094s0006, Kalax.1095s0005, Kalax.1095s0010, Kalax.1096s0006, Kalax.1096s0010, Kalax.1098s0001, Kalax.1098s0002, Kalax.1099s0005, Kalax.1101s0001, Kalax.1101s0002, Kalax.1101s0005, Kalax.1101s0006, Kalax.1101s0010, Kalax.1101s0011, Kalax.1103s0001, Kalax.1103s0010, Kalax.1108s0002,
Kalax.1112s0002, Kalax.1113s0003, Kalax.1113s0006, Kalax.1114s0004, Kalax.1114s0008, Kalax.1115s0005, Kalax.1115s0006, Kalax.1116s0003, Kalax.1116s0010, Kalax.1116s0011, Kalax.1116s0013, Kalax.1117s0008, Kalax.1118s0005, Kalax.1119s0004, Kalax.1121s0004, Kalax.1123s0005, Kalax.1126s0001, Kalax.1126s0002, Kalax.1127s0005, Kalax.1127s0009, Kalax.1128s0002, Kalax.1129s0002, Kalax.1129s0005, Kalax.1129s0006, Kalax.1129s0010,
Kalax.1129s0011, Kalax.1130s0005, Kalax.1131s0004, Kalax.1131s0006, Kalax.1132s0001, Kalax.1133s0001, Kalax.1134s0001, Kalax.1134s0004, Kalax.1134s0005, Kalax.1137s0001, Kalax.1137s0002, Kalax.1137s0004, Kalax.1138s0005, Kalax.1139s0001, Kalax.1139s0002, Kalax.1139s0006, Kalax.1140s0001, Kalax.1140s0004, Kalax.1142s0008, Kalax.1143s0007, Kalax.1145s0001, Kalax.1145s0003, Kalax.1145s0004, Kalax.1146s0005, Kalax.1147s0006,
Kalax.1147s0010, Kalax.1147s0013, Kalax.1148s0005, Kalax.1149s0001, Kalax.1149s0003, Kalax.1150s0006, Kalax.1150s0007, Kalax.1150s0010, Kalax.1151s0001, Kalax.1155s0001, Kalax.1156s0005, Kalax.1156s0007, Kalax.1156s0008, Kalax.1159s0003, Kalax.1159s0006, Kalax.1160s0001, Kalax.1161s0001, Kalax.1161s0003, Kalax.1161s0005, Kalax.1161s0006, Kalax.1162s0001, Kalax.1163s0002, Kalax.1164s0004, Kalax.1166s0004, Kalax.1167s0003,
Kalax.1167s0007, Kalax.1168s0004, Kalax.1168s0006, Kalax.1168s0007, Kalax.1171s0001, Kalax.1171s0002, Kalax.1173s0001, Kalax.1173s0002, Kalax.1175s0001, Kalax.1175s0003, Kalax.1176s0003, Kalax.1176s0004, Kalax.1176s0006, Kalax.1176s0008, Kalax.1176s0014, Kalax.1177s0004, Kalax.1178s0003, Kalax.1179s0003, Kalax.1179s0006, Kalax.1179s0008, Kalax.1180s0003, Kalax.1180s0004, Kalax.1180s0007, Kalax.1181s0004, Kalax.1182s0009,
Kalax.1182s0011, Kalax.1182s0013, Kalax.1183s0005, Kalax.1183s0012, Kalax.1184s0002, Kalax.1184s0009, Kalax.1186s0001, Kalax.1186s0009, Kalax.1188s0005, Kalax.1189s0004, Kalax.1190s0001, Kalax.1190s0002, Kalax.1191s0004, Kalax.1191s0005, Kalax.1191s0006, Kalax.1191s0010, Kalax.1193s0006, Kalax.1193s0007, Kalax.1193s0008, Kalax.1194s0007, Kalax.1194s0010, Kalax.1196s0001, Kalax.1197s0005, Kalax.1199s0002, Kalax.1200s0011,
Kalax.1200s0016, Kalax.1202s0002, Kalax.1202s0003, Kalax.1202s0006, Kalax.1203s0007, Kalax.1204s0002, Kalax.1205s0002, Kalax.1206s0004, Kalax.1207s0011, Kalax.1208s0001, Kalax.1208s0002, Kalax.1209s0009, Kalax.1210s0006, Kalax.1211s0004, Kalax.1211s0006, Kalax.1211s0007, Kalax.1211s0008, Kalax.1211s0012, Kalax.1216s0006, Kalax.1218s0007, Kalax.1218s0008, Kalax.1218s0009, Kalax.1221s0002, Kalax.1221s0004, Kalax.1221s0005,
Kalax.1221s0006, Kalax.1222s0002, Kalax.1222s0006, Kalax.1222s0009, Kalax.1222s0010, Kalax.1224s0003, Kalax.1225s0006, Kalax.1230s0005, Kalax.1231s0002, Kalax.1232s0003, Kalax.1234s0003, Kalax.1234s0005, Kalax.1235s0006, Kalax.1236s0004, Kalax.1236s0007, Kalax.1237s0001, Kalax.1239s0003, Kalax.1239s0007, Kalax.1243s0001, Kalax.1243s0006, Kalax.1244s0003, Kalax.1245s0006, Kalax.1246s0006, Kalax.1251s0007, Kalax.1254s0001,
Kalax.1254s0011, Kalax.1255s0003, Kalax.1257s0003, Kalax.1259s0003, Kalax.1260s0005, Kalax.1261s0010, Kalax.1262s0007, Kalax.1263s0001, Kalax.1263s0008, Kalax.1265s0002, Kalax.1265s0006, Kalax.1268s0001, Kalax.1268s0007, Kalax.1269s0005, Kalax.1270s0003, Kalax.1272s0003, Kalax.1272s0005, Kalax.1275s0007, Kalax.1276s0007, Kalax.1278s0002, Kalax.1278s0003, Kalax.1280s0003, Kalax.1281s0002, Kalax.1281s0003, Kalax.1281s0004,
Kalax.1283s0002, Kalax.1283s0003, Kalax.1284s0003, Kalax.1284s0004, Kalax.1285s0001, Kalax.1287s0004, Kalax.1288s0002, Kalax.1288s0003, Kalax.1288s0005, Kalax.1290s0007, Kalax.1296s0001, Kalax.1296s0002, Kalax.1296s0003, Kalax.1296s0004, Kalax.1296s0006, Kalax.1298s0005, Kalax.1299s0004, Kalax.1300s0007, Kalax.1301s0002, Kalax.1301s0004, Kalax.1302s0001, Kalax.1302s0006, Kalax.1303s0004, Kalax.1304s0009, Kalax.1305s0002,
Kalax.1307s0001, Kalax.1307s0002, Kalax.1307s0003, Kalax.1308s0004, Kalax.1309s0005, Kalax.1313s0004, Kalax.1314s0003, Kalax.1314s0004, Kalax.1319s0002, Kalax.1319s0003, Kalax.1319s0008, Kalax.1319s0010, Kalax.1320s0002, Kalax.1322s0004, Kalax.1322s0006, Kalax.1322s0007, Kalax.1328s0004, Kalax.1329s0006, Kalax.1330s0001, Kalax.1331s0002, Kalax.1332s0001, Kalax.1332s0004, Kalax.1334s0001, Kalax.1335s0002, Kalax.1335s0005,
Kalax.1337s0003, Kalax.1339s0003, Kalax.1343s0001, Kalax.1343s0006, Kalax.1345s0005, Kalax.1347s0001, Kalax.1353s0001, Kalax.1354s0002, Kalax.1356s0002, Kalax.1359s0002, Kalax.1361s0001, Kalax.1362s0003, Kalax.1363s0002, Kalax.1363s0003, Kalax.1368s0002, Kalax.1368s0003, Kalax.1368s0004, Kalax.1372s0002, Kalax.1373s0007, Kalax.1374s0003, Kalax.1375s0001, Kalax.1375s0003, Kalax.1375s0005, Kalax.1375s0007, Kalax.1376s0001,
Kalax.1376s0002, Kalax.1377s0001, Kalax.1377s0004, Kalax.1380s0003, Kalax.1382s0002, Kalax.1382s0003, Kalax.1383s0006, Kalax.1385s0003, Kalax.1389s0004, Kalax.1394s0006, Kalax.1395s0002, Kalax.1396s0008, Kalax.1397s0006, Kalax.1397s0007, Kalax.1398s0004, Kalax.1399s0002, Kalax.1399s0005, Kalax.1399s0007, Kalax.1403s0002, Kalax.1403s0003, Kalax.1403s0004, Kalax.1405s0003, Kalax.1409s0001, Kalax.1413s0005, Kalax.1416s0001,
Kalax.1418s0001, Kalax.1419s0004, Kalax.1420s0001, Kalax.1422s0001, Kalax.1423s0007, Kalax.1424s0005, Kalax.1424s0007, Kalax.1425s0001, Kalax.1425s0002, Kalax.1425s0007, Kalax.1428s0003, Kalax.1430s0007, Kalax.1433s0005, Kalax.1433s0007, Kalax.1434s0002, Kalax.1434s0003, Kalax.1434s0010, Kalax.1436s0004, Kalax.1437s0001, Kalax.1437s0002, Kalax.1437s0003, Kalax.1438s0003, Kalax.1441s0003, Kalax.1443s0003, Kalax.1444s0003,
Kalax.1448s0001, Kalax.1449s0003, Kalax.1453s0005, Kalax.1454s0004, Kalax.1454s0006, Kalax.1459s0002, Kalax.1459s0003, Kalax.1459s0004, Kalax.1461s0002, Kalax.1461s0005, Kalax.1464s0002, Kalax.1465s0003, Kalax.1471s0002, Kalax.1472s0002, Kalax.1472s0003, Kalax.1472s0008, Kalax.1476s0006, Kalax.1479s0001, Kalax.1491s0004, Kalax.1493s0004, Kalax.1495s0001, Kalax.1495s0006, Kalax.1496s0003, Kalax.1499s0001, Kalax.1504s0001,
Kalax.1506s0001, Kalax.1508s0003, Kalax.1512s0001, Kalax.1512s0004, Kalax.1514s0001, Kalax.1520s0001, Kalax.1522s0001, Kalax.1523s0003, Kalax.1524s0001, Kalax.1524s0005, Kalax.1528s0004, Kalax.1528s0005, Kalax.1529s0001, Kalax.1529s0003, Kalax.1536s0002, Kalax.1541s0001, Kalax.1541s0002, Kalax.1547s0001, Kalax.1549s0001, Kalax.1551s0004, Kalax.1553s0002, Kalax.1556s0002, Kalax.1558s0004, Kalax.1559s0004, Kalax.1563s0001,
Kalax.1565s0002, Kalax.1572s0001, Kalax.1575s0004, Kalax.1575s0005, Kalax.1579s0002, Kalax.1580s0001, Kalax.1584s0001, Kalax.1587s0002, Kalax.1589s0001, Kalax.1589s0002, Kalax.1591s0003, Kalax.1593s0001, Kalax.1594s0001, Kalax.1594s0002, Kalax.1594s0003, Kalax.1595s0001, Kalax.1597s0001, Kalax.1602s0001, Kalax.1606s0003, Kalax.1607s0005, Kalax.1608s0001, Kalax.1611s0004, Kalax.1612s0003, Kalax.1620s0002, Kalax.1624s0002,
Kalax.1625s0002, Kalax.1627s0004, Kalax.1632s0002, Kalax.1633s0001, Kalax.1639s0002, Kalax.1657s0001, Kalax.1658s0001, Kalax.1664s0001, Kalax.1664s0003, Kalax.1670s0003, Kalax.1670s0006, Kalax.1670s0007, Kalax.1671s0002, Kalax.1675s0003, Kalax.1677s0002, Kalax.1681s0003, Kalax.1698s0005, Kalax.1706s0001, Kalax.1709s0001, Kalax.1715s0003, Kalax.1715s0004, Kalax.1717s0003, Kalax.1717s0004, Kalax.1719s0001, Kalax.1731s0002,
Kalax.1734s0002, Kalax.1741s0001, Kalax.1742s0002, Kalax.1790s0002, Kalax.1796s0001, Kalax.1806s0002, Kalax.1809s0001, Kalax.1821s0001, Kalax.1825s0001, Kalax.1835s0002, Kalax.1847s0003, Kalax.1849s0002, Kalax.1849s0003, Kalax.1863s0001, Kalax.1864s0001, Kalax.1867s0001, Kalax.1868s0002, Kalax.1890s0001, Kalax.1914s0001, Kalax.1921s0002, Kalax.1944s0002, Kalax.1945s0002, Kalax.1968s0001, Kalax.1973s0001, Kalax.1990s0001,
Kalax.2001s0001, Kalax.2006s0001, Kalax.2022s0001, Kalax.2062s0001, Kalax.2068s0002, Kalax.2070s0001, Kalax.2154s0001, Kalax.2189s0001, Kalax.2221s0001, Kalax.2229s0001, Kalax.2342s0001, Kalax.2359s0001, Kalax.2529s0001, Kalax.2667s0001, Kalax.2746s0001, Kalax.2779s0001, Kalax.2780s0001, Kalax.2824s0001, Kalax.3008s0001
